EMBL GEMs Erwinia teleogrylli SCU B244: Oxidative Phosphorylation
Organism: Erwinia teleogrylli SCU B244
61 reactions and 82 genes.
The model file names no subsystems; reactions are grouped by the subsystem or pathway that their identifiers have in BiGG, VMH, KEGG or MetaCyc, so a group may be only a fragment of its pathway.

- ADP [cytosol] + Phosphate [cytosol] + 4 H+ [periplasm] => ATP [cytosol] + 3 H+ [cytosol] + H2O [cytosol]. ATP synthase (four protons for one ATP) (periplasm) (EC 3.6.3.14), encoded by (WP_000429386.1 and WP_058910725.1 and WP_058910726.1 and WP_058910727.1 and WP_058910728.1 and WP_058910729.1 and WP_058910730.1 and WP_058910731.1) or (WP_000429386.1 and WP_058910725.1 and WP_058910726.1 and WP_058910727.1 and WP_058910728.1 and WP_058910729.1 and WP_058910730.1 and WP_058910731.1 and WP_058910732.1).
- 2 H+ [cytosol] + 0.5 O2 [cytosol] + Ubiquinol-8 [cytosol] => H2O [cytosol] + Ubiquinone-8 [cytosol] + 2 H+ [extracellular space]. Cytochrome oxidase bd (ubiquinol-8: 2 protons), encoded by WP_058913591.1 and WP_058913592.1.
- 2 H+ [cytosol] + 0.5 O2 [cytosol] + Ubiquinol-8 [cytosol] => H2O [cytosol] + Ubiquinone-8 [cytosol] + 2 H+ [periplasm]. Cytochrome oxidase bd (ubiquinol-8: 2 protons) (periplasm), encoded by (WP_058910144.1 and WP_058910145.1) or (WP_058913591.1 and WP_058913592.1).
- 2.5 H+ [cytosol] + 0.5 O2 [cytosol] + Ubiquinol-8 [cytosol] => H2O [cytosol] + Ubiquinone-8 [cytosol] + 2.5 H+ [extracellular space]. Cytochrome oxidase bo3 (ubiquinol-8: 2.5 protons), encoded by WP_058911542.1 and WP_058911543.1 and WP_058911544.1 and WP_058911545.1.
- 4 H+ [cytosol] + 0.5 O2 [cytosol] + Ubiquinol-8 [cytosol] => H2O [cytosol] + Ubiquinone-8 [cytosol] + 4 H+ [periplasm]. Cytochrome oxidase bo3 (ubiquinol-8: 4 protons) (periplasm), encoded by WP_058911542.1 and WP_058911543.1 and WP_058911544.1 and WP_058911545.1.
- Formate [cytosol] + 3 H+ [cytosol] + Ubiquinone-8 [cytosol] => CO2 [cytosol] + Ubiquinol-8 [cytosol] + 2 H+ [extracellular space]. Formate dehydrogenase (quinone-8: 2 protons) (EC 1.2.2.1), encoded by WP_082683201.1 or (WP_058910587.1 and WP_058910588.1 and WP_058910589.1) or (WP_058913414.1 and WP_058914451.1 and WP_071609019.1).
- 2 H+ [cytosol] + Ubiquinone-8 [cytosol] + Formate [periplasm] => Ubiquinol-8 [cytosol] + CO2 [periplasm] + H+ [periplasm]. Formate dehydrogenase (quinone-8) (periplasm), encoded by (WP_058910589.1 and WP_071609019.1) or (WP_058910587.1 and WP_058910588.1 and WP_058910589.1) or (WP_058910588.1 and WP_058910589.1 and WP_058913415.1) or (WP_058910588.1 and WP_058910589.1 and WP_071609019.1) or (WP_058913414.1 and WP_058913415.1 and WP_058914451.1) or (WP_058913414.1 and WP_058913416.1 and WP_058914451.1) or (WP_058913414.1 and WP_058914451.1 and WP_071609019.1).
- 2 H+ [cytosol] + Ubiquinone-8 [cytosol] + Formate [periplasm] => CO2 [cytosol] + Ubiquinol-8 [cytosol] + H+ [periplasm]. Formate dehydrogenase (quinone-8) (periplasm) (EC 1.2.2.1), encoded by (WP_058910587.1 and WP_058910588.1 and WP_058910589.1) or (WP_058913414.1 and WP_058913415.1 and WP_058914451.1) or (WP_058913414.1 and WP_058914451.1 and WP_071609019.1).
- Glycerol 3-phosphate + Ubiquinone-8 => Dihydroxyacetone phosphate + Ubiquinol-8 in the cytosol. Glycerol-3-phosphate dehydrogenase (ubiquinone-8), encoded by WP_058910401.1 or (WP_058909832.1 and WP_058909833.1 and WP_058909834.1).
- Ubiquinone-8 [cytosol] + D-Glucose [extracellular space] + H2O [extracellular space] => Ubiquinol-8 [cytosol] + D-Gluconate [extracellular space] + H+ [extracellular space]. Glucose dehydrogenase (ubiquinone-8 as acceptor), encoded by WP_058912297.1.
- Ubiquinone-8 [cytosol] + D-Glucose [periplasm] + H2O [periplasm] => Ubiquinol-8 [cytosol] + D-Gluconate [periplasm] + H+ [periplasm]. Glucose dehydrogenase (ubiquinone-8 as acceptor) (periplasm), encoded by WP_058912297.1 or WP_058913037.1.
- 2 H+ [cytosol] + H2 [cytosol] + Ubiquinone-8 [cytosol] => Ubiquinol-8 [cytosol] + 2 H+ [extracellular space]. Hydrogenase (ubiquinone-8: 2 protons), encoded by WP_058912692.1 and WP_058912695.1.
- 2 H+ [cytosol] + H2 [cytosol] + Ubiquinone-8 [cytosol] => Ubiquinol-8 [cytosol] + 2 H+ [periplasm]. Hydrogenase (ubiquinone-8: 2 protons) (periplasm), encoded by (WP_058912692.1 and WP_058912695.1) or (WP_058912692.1 and WP_058912693.1 and WP_058912694.1 and WP_058912695.1).
- D-Lactate + Ubiquinone-8 => Pyruvate + Ubiquinol-8 in the cytosol. D-lactate dehydrogenase, encoded by WP_058913846.1.
- H2O + Pyruvate + Ubiquinone-8 => Acetate + CO2 + Ubiquinol-8 in the cytosol. Pyruvate oxidase, encoded by WP_058913068.1.
- L-Lactate + Ubiquinone-8 => Pyruvate + Ubiquinol-8 in the cytosol. L-Lactate dehydrogenase (ubiquinone) (EC 1.1.2.3), encoded by WP_058913437.1.
- 4 H+ [cytosol] + NADH [cytosol] + Ubiquinone-8 [cytosol] => NAD+ [cytosol] + Ubiquinol-8 [cytosol] + 3 H+ [extracellular space]. NADH dehydrogenase (ubiquinone-8 & 3 protons) (EC 1.6.5.3), encoded by WP_058912769.1 and WP_058912770.1 and WP_058912771.1 and WP_058912772.1 and WP_058912773.1 and WP_058912774.1 and WP_058912775.1 and WP_058912776.1 and WP_058912777.1 and WP_058912778.1 and WP_058912779.1 and WP_058912835.1 and WP_058912836.1.
- 4 H+ [cytosol] + NADH [cytosol] + Ubiquinone-8 [cytosol] => NAD+ [cytosol] + Ubiquinol-8 [cytosol] + 3 H+ [periplasm]. NADH dehydrogenase (ubiquinone-8 & 3 protons) (periplasm) (EC 1.6.5.3), encoded by WP_058912769.1 and WP_058912770.1 and WP_058912771.1 and WP_058912772.1 and WP_058912773.1 and WP_058912774.1 and WP_058912775.1 and WP_058912776.1 and WP_058912777.1 and WP_058912778.1 and WP_058912779.1 and WP_058912835.1 and WP_058912836.1.
- H+ + NADH + Ubiquinone-8 => NAD+ + Ubiquinol-8 in the cytosol. NADH dehydrogenase (ubiquinone-8 ), encoded by WP_058914001.1.
- H+ + NADPH + Ubiquinone-8 => NADP+ + Ubiquinol-8 in the cytosol. NADPH Quinone Reductase (Ubiquinone-8), encoded by WP_058911020.1 or WP_058912049.1 or WP_058912429.1.
- NAD+ + NADPH => NADH + NADP+ in the cytosol. NAD transhydrogenase (EC 1.6.1.3), encoded by WP_058913642.1 or (WP_058909952.1 and WP_058909953.1).
- 2 H+ [cytosol] + Nitrate [cytosol] + Ubiquinol-8 [cytosol] => H2O [cytosol] + Nitrite [cytosol] + Ubiquinone-8 [cytosol] + 2 H+ [extracellular space]. Nitrate reductase (Ubiquinol-8), encoded by WP_058913007.1 and WP_058913008.1 and WP_058913009.1 and WP_058913010.1.
- 5 H+ + 3 NADH + Nitrite => 2 H2O + 3 NAD+ + Ammonium in the cytosol. Nitrite Reductase (NADH) (EC 1.7.1.4), encoded by WP_058910364.1 and WP_058910365.1.
- 2 H+ [cytosol] + Nitrate [cytosol] + Ubiquinol-8 [cytosol] => H2O [cytosol] + Nitrite [cytosol] + Ubiquinone-8 [cytosol] + 2 H+ [periplasm]. Nitrate reductase (Ubiquinol-8) (periplasm), encoded by WP_058913007.1 and WP_058913008.1 and WP_058913009.1 and WP_058913010.1.
- FADH2 + Ubiquinone-8 => FAD + Ubiquinol-8 in the cytosol. Succinate dehyrdogenase, encoded by WP_058913583.1 and WP_058913584.1 and WP_058913585.1 and WP_058913586.1.
- NADH [cytosol] + NADP+ [cytosol] + 2 H+ [extracellular space] => 2 H+ [cytosol] + NAD+ [cytosol] + NADPH [cytosol]. NAD(P) transhydrogenase (EC 1.6.1.1), encoded by WP_058909952.1 and WP_058909953.1.
- NADH [cytosol] + NADP+ [cytosol] + 2 H+ [periplasm] => 2 H+ [cytosol] + NAD+ [cytosol] + NADPH [cytosol]. NAD(P) transhydrogenase (periplasm) (EC 1.6.1.1), encoded by WP_058909952.1 and WP_058909953.1.
- H+ + NADPH + Oxidized thioredoxin => NADP+ + Reduced thioredoxin in the cytosol. Thioredoxin reductase (NADPH) (EC 1.8.1.9), encoded by WP_058911739.1 or WP_058913186.1 or WP_071608933.1 or (WP_002444149.1 and WP_071608933.1) or (WP_058913186.1 and WP_071608933.1).
- L-Carnitine + Crotonobetainyl-CoA <=> L-Carnitinyl-CoA + Crotonobetaine in the cytosol. Crotonobetainyl-CoA: carnitine CoA transferase (EC 2.8.3.21), encoded by WP_058912279.1.
- L-Carnitinyl-CoA <=> Crotonobetainyl-CoA + H2O in the cytosol. Carnityl-CoA dehydratse (EC 4.2.1.149), encoded by WP_058912277.1.
- 2 H+ [cytosol] + Menaquinol 8 [cytosol] + 0.5 O2 [cytosol] => H2O [cytosol] + Menaquinone 8 [cytosol] + 2 H+ [periplasm]. Cytochrome oxidase bd (menaquinol-8: 2 protons) (periplasm), encoded by WP_058913591.1 and WP_058913592.1.
- Formate [cytosol] + 3 H+ [cytosol] + Menaquinone 8 [cytosol] => CO2 [cytosol] + Menaquinol 8 [cytosol] + 2 H+ [extracellular space]. Formate Dehydrogenase (menaquinone-8: 2 protons) (EC 1.2.2.1), encoded by (WP_058910587.1 and WP_058910588.1 and WP_058910589.1) or (WP_058913414.1 and WP_058914451.1 and WP_071609019.1).
- Menaquinol 8 [cytosol] + Dimethyl sulfoxide [extracellular space] => Menaquinone 8 [cytosol] + Dimethyl sulfide [extracellular space] + H2O [extracellular space]. Dimethyl sulfoxide reductase (Menaquinol 8), encoded by WP_058913400.1 and WP_058913435.1.
- 2 H+ [cytosol] + Menaquinone 8 [cytosol] + Formate [periplasm] => Menaquinol 8 [cytosol] + CO2 [periplasm] + H+ [periplasm]. Formate Dehydrogenase (menaquinone-8) (periplasm), encoded by (WP_058910587.1 and WP_058910588.1 and WP_058910589.1) or (WP_058910588.1 and WP_058910589.1 and WP_058913415.1) or (WP_058910588.1 and WP_058910589.1 and WP_071609019.1) or (WP_058913414.1 and WP_058913415.1 and WP_058914451.1) or (WP_058913414.1 and WP_058913416.1 and WP_058914451.1) or (WP_058913414.1 and WP_058914451.1 and WP_071609019.1).
- Menaquinol 8 [cytosol] + Dimethyl sulfoxide [periplasm] => Menaquinone 8 [cytosol] + Dimethyl sulfide [periplasm] + H2O [periplasm]. Dimethyl sulfoxide reductase (Menaquinol 8) (periplasm), encoded by WP_058913400.1 and WP_058913435.1.
- 2 H+ [cytosol] + Menaquinone 8 [cytosol] + Formate [periplasm] => CO2 [cytosol] + Menaquinol 8 [cytosol] + H+ [periplasm]. Formate Dehydrogenase (menaquinone-8) (periplasm) (EC 1.2.2.1), encoded by (WP_058910587.1 and WP_058910588.1 and WP_058910589.1) or (WP_058913414.1 and WP_058913415.1 and WP_058914451.1) or (WP_058913414.1 and WP_058914451.1 and WP_071609019.1).
- 2 H+ [cytosol] + Menaquinol 8 [cytosol] + Nitrate [cytosol] => H2O [cytosol] + Menaquinone 8 [cytosol] + Nitrite [cytosol] + 2 H+ [extracellular space]. Nitrate reductase (Menaquinol-8), encoded by WP_058913007.1 and WP_058913008.1 and WP_058913009.1 and WP_058913010.1.
- Glycerol 3-phosphate + Menaquinone 8 => Dihydroxyacetone phosphate + Menaquinol 8 in the cytosol. Glycerol-3-phosphate dehydrogenase (menaquinone-8), encoded by WP_058909832.1 and WP_058909833.1 and WP_058909834.1.
- 2 H+ [cytosol] + Menaquinol 8 [cytosol] + Nitrate [cytosol] => H2O [cytosol] + Menaquinone 8 [cytosol] + Nitrite [cytosol] + 2 H+ [periplasm]. Nitrate reductase (Menaquinol-8) (periplasm), encoded by WP_058913007.1 and WP_058913008.1 and WP_058913009.1 and WP_058913010.1.
- 2 H+ [cytosol] + H2 [cytosol] + Menaquinone 8 [cytosol] => Menaquinol 8 [cytosol] + 2 H+ [periplasm]. Hydrogenase (menaquinone8: 2 protons) (periplasm), encoded by (WP_058912692.1 and WP_058912695.1) or (WP_058912692.1 and WP_058912693.1 and WP_058912694.1 and WP_058912695.1).
- Menaquinol 8 [cytosol] + Tetrathionate [periplasm] => Menaquinone 8 [cytosol] + 2 H+ [periplasm] + 2 Thiosulfate [periplasm]. Tetrathionate Dehydrogenase menaquinone 8  periplasm, no gene assigned.
- L-Lactate + Menaquinone 8 => Menaquinol 8 + Pyruvate in the cytosol. L-Lactate dehydrogenase (menaquinone) (EC 1.1.2.3), encoded by WP_058913437.1.
- Menaquinol 8 [cytosol] + H+ [extracellular space] + Trimethylamine N-oxide [extracellular space] => Menaquinone 8 [cytosol] + H2O [extracellular space] + Trimethylamine [extracellular space]. Trimethylamine N-oxide reductase (menaquinol 8), encoded by WP_058913400.1 and WP_058913435.1.
- H+ + Menaquinone 8 + NADH => Menaquinol 8 + NAD+ in the cytosol. NADH dehydrogenase (menaquinone-8 & 0 protons), encoded by WP_058913155.1 or WP_058914001.1.
- Menaquinol 8 [cytosol] + H+ [periplasm] + Trimethylamine N-oxide [periplasm] => Menaquinone 8 [cytosol] + H2O [periplasm] + Trimethylamine [periplasm]. Trimethylamine N-oxide reductase (menaquinol 8) (periplasm), encoded by WP_058913400.1 and WP_058913435.1.
- 4 H+ [cytosol] + Menaquinone 8 [cytosol] + NADH [cytosol] => Menaquinol 8 [cytosol] + NAD+ [cytosol] + 3 H+ [periplasm]. NADH dehydrogenase (menaquinone-8 & 3 protons) (periplasm) (EC 1.6.5.3), encoded by WP_058912769.1 and WP_058912770.1 and WP_058912771.1 and WP_058912772.1 and WP_058912773.1 and WP_058912774.1 and WP_058912775.1 and WP_058912776.1 and WP_058912777.1 and WP_058912778.1 and WP_058912779.1 and WP_058912835.1 and WP_058912836.1.
- 3 H+ [cytosol] + Menaquinone 8 [cytosol] + NADH [cytosol] => Menaquinol 8 [cytosol] + NAD+ [cytosol] + 2 H+ [extracellular space]. NADH dehydrogenase (menaquinone-8 & 2 protons) (EC 1.6.5.3), encoded by WP_058912769.1 and WP_058912770.1 and WP_058912771.1 and WP_058912772.1 and WP_058912773.1 and WP_058912774.1 and WP_058912775.1 and WP_058912776.1 and WP_058912777.1 and WP_058912778.1 and WP_058912779.1 and WP_058912835.1 and WP_058912836.1.
- H+ + Menaquinone 8 + NADPH => Menaquinol 8 + NADP+ in the cytosol. NADPH Quinone Reductase (Menaquinone-8), encoded by WP_058911020.1 or WP_058913155.1.
- 2-Demethylmenaquinol 8 [cytosol] + Dimethyl sulfoxide [extracellular space] => 2-Demethylmenaquinone 8 [cytosol] + Dimethyl sulfide [extracellular space] + H2O [extracellular space]. Dimethyl sulfoxide reductase (Demethylmenaquinol 8), encoded by WP_058913400.1 and WP_058913435.1.
- 2-Demethylmenaquinone 8 + Glycerol 3-phosphate => 2-Demethylmenaquinol 8 + Dihydroxyacetone phosphate in the cytosol. Glycerol-3-phosphate dehydrogenase (demethylmenaquinone-8) (EC 1.1.99.5), encoded by WP_058909832.1 and WP_058909833.1 and WP_058909834.1.
- 2-Demethylmenaquinol 8 [cytosol] + Dimethyl sulfoxide [periplasm] => 2-Demethylmenaquinone 8 [cytosol] + Dimethyl sulfide [periplasm] + H2O [periplasm]. Dimethyl sulfoxide reductase (Demethylmenaquinol 8) (periplasm), encoded by WP_058913400.1 and WP_058913435.1.
- 2-Demethylmenaquinone 8 [cytosol] + 2 H+ [cytosol] + H2 [cytosol] => 2-Demethylmenaquinol 8 [cytosol] + 2 H+ [extracellular space]. Hydrogenase (Demethylmenaquinone-8: 2 protons) (EC 1.18.99.1), encoded by WP_058912692.1 and WP_058912695.1.
- 2-Demethylmenaquinol 8 [cytosol] + H+ [extracellular space] + Trimethylamine N-oxide [extracellular space] => 2-Demethylmenaquinone 8 [cytosol] + H2O [extracellular space] + Trimethylamine [extracellular space]. Trimethylamine N-oxide reductase (demethylmenaquinol 8), encoded by WP_058913400.1 and WP_058913435.1.
- 2-Demethylmenaquinone 8 [cytosol] + 2 H+ [cytosol] + H2 [cytosol] => 2-Demethylmenaquinol 8 [cytosol] + 2 H+ [periplasm]. Hydrogenase (Demethylmenaquinone-8: 2 protons) (periplasm) (EC 1.18.99.1), encoded by (WP_058912692.1 and WP_058912695.1) or (WP_058912692.1 and WP_058912693.1 and WP_058912694.1 and WP_058912695.1).
- 2-Demethylmenaquinol 8 [cytosol] + H+ [periplasm] + Trimethylamine N-oxide [periplasm] => 2-Demethylmenaquinone 8 [cytosol] + H2O [periplasm] + Trimethylamine [periplasm]. Trimethylamine N-oxide reductase (demethylmenaquinol 8) (periplasm), encoded by WP_058913400.1 and WP_058913435.1.
- 2-Demethylmenaquinone 8 [cytosol] + 4 H+ [cytosol] + NADH [cytosol] => 2-Demethylmenaquinol 8 [cytosol] + NAD+ [cytosol] + 3 H+ [periplasm]. NADH dehydrogenase (demethylmenaquinone-8 & 3 protons) (periplasm) (EC 1.6.5.3), encoded by WP_058912769.1 and WP_058912770.1 and WP_058912771.1 and WP_058912772.1 and WP_058912773.1 and WP_058912774.1 and WP_058912775.1 and WP_058912776.1 and WP_058912777.1 and WP_058912778.1 and WP_058912779.1 and WP_058912835.1 and WP_058912836.1.
- 2-Demethylmenaquinone 8 [cytosol] + 3.8 H+ [cytosol] + NADH [cytosol] => 2-Demethylmenaquinol 8 [cytosol] + NAD+ [cytosol] + 2.8 H+ [extracellular space]. NADH dehydrogenase (demethylmenaquinone-8 & 2.8 protons) (EC 1.6.5.3), encoded by WP_058912769.1 and WP_058912770.1 and WP_058912771.1 and WP_058912772.1 and WP_058912773.1 and WP_058912774.1 and WP_058912775.1 and WP_058912776.1 and WP_058912777.1 and WP_058912778.1 and WP_058912779.1 and WP_058912835.1 and WP_058912836.1.
- 2-Demethylmenaquinone 8 + H+ + NADH => 2-Demethylmenaquinol 8 + NAD+ in the cytosol. NADH dehydrogenase (demethylmenaquinone-8 & 0 protons), encoded by WP_058914001.1.
- 2-Demethylmenaquinone 8 + H+ + NADPH => 2-Demethylmenaquinol 8 + NADP+ in the cytosol. NADPH Quinone Reductase (2-Demethylmenaquinone-8), encoded by WP_058911020.1.
- Fumarate + Ubiquinol-8 => Ubiquinone-8 + Succinate in the cytosol. Fumarate reductase, encoded by WP_058912491.1 and WP_058912492.1 and WP_058912493.1 and WP_058912628.1.
- Ubiquinone-8 + Succinate => Fumarate + Ubiquinol-8 in the cytosol. Succinate dehydrogenase (irreversible), encoded by WP_058913583.1 and WP_058913584.1 and WP_058913585.1 and WP_058913586.1.

Genes: WP_000429386.1, WP_058910725.1, WP_058910726.1, WP_058910727.1, WP_058910728.1, WP_058910729.1, WP_058910730.1, WP_058910731.1, WP_058910732.1, WP_058912279.1, WP_058912277.1, WP_058913591.1, WP_058913592.1, WP_058910144.1, WP_058910145.1, WP_058911542.1, WP_058911543.1, WP_058911544.1, WP_058911545.1, WP_058913400.1, WP_058913435.1, WP_082683201.1, WP_058910587.1, WP_058910588.1, WP_058910589.1, WP_058913414.1, WP_058914451.1, WP_071609019.1, WP_058913415.1, WP_058913416.1, WP_058912491.1, WP_058912492.1, WP_058912493.1, WP_058912628.1, WP_058910401.1, WP_058909832.1, WP_058909833.1, WP_058909834.1, WP_058912297.1, WP_058913037.1, WP_058912692.1, WP_058912695.1, WP_058912693.1, WP_058912694.1, WP_058913846.1, WP_058913437.1, WP_058913155.1, WP_058914001.1, WP_058912769.1, WP_058912770.1, WP_058912771.1, WP_058912772.1, WP_058912773.1, WP_058912774.1, WP_058912775.1, WP_058912776.1, WP_058912777.1, WP_058912778.1, WP_058912779.1, WP_058912835.1, WP_058912836.1, WP_058911020.1, WP_058912049.1, WP_058912429.1, WP_058913642.1, WP_058909952.1, WP_058909953.1, WP_058913007.1, WP_058913008.1, WP_058913009.1, WP_058913010.1, WP_058910364.1, WP_058910365.1, WP_058913068.1, WP_058913583.1, WP_058913584.1, WP_058913585.1, WP_058913586.1, WP_058911739.1, WP_058913186.1, WP_071608933.1, WP_002444149.1